Organism: Exiguobacterium chiriqhucha RW-2. Proteins placed by automatic annotation (unreviewed entries).

Sub-pathway: CO(2) and NH(3) from carbamoyl phosphate
Step 1 of 1: carbamate kinase (EC 2.7.2.2). Genes: M467_09000 (U1N4D0)
  hydrogencarbonate + NH4(+) + ATP = carbamoyl phosphate + ADP + H2O + H(+) [RHEA:10152]

Pathway: carbamoyl phosphate degradation (metabolic intermediate metabolism) in Exiguobacterium chiriqhucha RW-2.
